Isoprenoid biosynthesis in Rhodocytophaga rosea 172606-1

Genome GCF_010119975.1 (Bacteroidota); 11 of 18 orthologous groups present.

- GlpA, Glycerol-3-phosphate dehydrogenase (COG0578; EC 1.1.5.3): GXP67_RS23925 (WP_162445453.1, 557 aa)
- GpsA, Glycerol-3-phosphate dehydrogenase (COG0240; EC 1.1.1.94): GXP67_RS09325 (WP_232065065.1, 338 aa)
- ERG12, Mevalonate kinase (COG1577; EC 2.7.1.36): GXP67_RS25055 (WP_162445656.1, 331 aa)
- Idi, Isopentenyldiphosphate isomerase (COG1443; EC 5.3.3.2): GXP67_RS02650 (WP_162441724.1, 179 aa), GXP67_RS32080 (WP_162446891.1, 182 aa)
- Dxr, 1-deoxy-D-xylulose 5-phosphate reductoisomerase (COG0743; EC 1.1.1.267): GXP67_RS15840 (WP_162444027.1, 392 aa)
- IspA, Geranylgeranyl pyrophosphate synthase (COG0142; EC 2.5.1.10): GXP67_RS02000 (WP_162441608.1, 324 aa), GXP67_RS11420 (WP_162443245.1, 323 aa)
- IspD, 2-C-methyl-D-erythritol 4-phosphate cytidylyltransferase (COG1211; EC 2.7.7.60): GXP67_RS27365 (WP_162446073.1, 229 aa)
- IspE, 4-diphosphocytidyl-2-C-methyl-D-erythritol 2-phosphate synthase (COG1947; EC 2.7.1.148): GXP67_RS28460 (WP_162446276.1, 270 aa)
- IspF, 2-C-methyl-D-erythritol 2,4-cyclodiphosphate synthase (COG0245; EC 4.6.1.12): GXP67_RS14440 (WP_162443765.1, 174 aa)
- IspG, 4-hydroxy-3-methylbut-2-enyl diphosphate synthase IspG/GcpE (COG0821; EC 1.17.7.1;EC 1.17.7.3): GXP67_RS29170 (WP_162446405.1, 678 aa)
- IspH, 4-Hydroxy-3-methylbut-2-enyl diphosphate reductase IspH (COG0761; EC 1.17.7.4): GXP67_RS27280 (WP_162446057.1, 297 aa)
Not found in this genome: DAK1 (COG2376), GldA (COG0371), PksG (COG3425), HMG1 (COG1257), ERG8 (COG3890), MVD1 (COG3407), LldD (COG1304)
